One subsystem of AGORA2 Clostridium amazonitimonense MGYG HGUT 01477, a genome-scale metabolic model of Clostridium amazonitimonense MGYG HGUT 01477, version 2.01: 6 reactions and 7 genes.

reaction | equation | compartment | EC | gene rule | PMID
arabinose-5-phosphate isomerase | D-ribulose 5-phosphate(2-) <=> D-Arabinose 5-phosphate | cytosol | 5.3.1.13 | TV46_RS12135 | -
L-arabinitol:NADP oxidoreductase | L-arabinitol + Nicotinamide adenine dinucleotide phosphate <=> L-arabinose + proton + Nicotinamide adenine dinucleotide phosphate - reduced | cytosol | 1.1.1.21 | TV46_RS01045 | -
Mannonate oxidoreductase | D-Mannonate + Nicotinamide adenine dinucleotide <=> D-Fructuronate + proton + Nicotinamide adenine dinucleotide - reduced | cytosol | 1.1.1.57 | TV46_RS03365 | -
D-mannonate hydrolyase | D-Mannonate => 2-Dehydro-3-deoxy-D-gluconate + Water | cytosol | 4.2.1.8 | TV46_RS03360 | -
2-dehydro-3-deoxygluconokinase | 2-Dehydro-3-deoxy-D-gluconate + ATP => 2-Dehydro-3-deoxy-D-gluconate 6-phosphate + ADP + proton | cytosol | 2.7.1.178, 2.7.1.45 | TV46_RS03375 or TV46_RS11720 | -
Rhamnulokinase | ATP + L-xylulose <=> ADP + proton + L-Xylulose 1-phosphate | cytosol | 2.7.1.5 | TV46_RS00625 | -

Genes: TV46_RS12135, TV46_RS01045, TV46_RS03375, TV46_RS11720, TV46_RS03365, TV46_RS03360, TV46_RS00625

Subsystem: Pentose and glucuronate interconversions